Target: C4BPA
Organism: Homo sapiens
Evidence: text mining, prediction, high-throughput screens or automatic expansion of pathway diagrams; not curated as such by hand
Identifier: P04003
Protein name: C4b-binding protein alpha chain

Text-mined or predicted regulation:
1. SSRP1 (FACT complex subunit SSRP1) induces transcription of C4BPA [ExTRI; PMID 7772049]
2. Transcription factors without a cited paper, each regulates transcription of C4BPA: CEBPA, FOS, GATA2, STAT1 [PAZAR, DoRothEA confidence D]; EP300, USF1 [ENCODE-distal]